Organism: Affinirhizobium straminoryzae. Proteins placed by automatic annotation (unreviewed entries).

Sub-pathway: protoheme from protoporphyrin-IX
Step 1 of 1: protoporphyrin ferrochelatase (EC 4.98.1.1); coproporphyrin ferrochelatase (EC 4.99.1.9). Genes: hemH (FNA46_23895, A0A549SR29)
  heme b + 2 H(+) = protoporphyrin IX + Fe(2+) [RHEA:22584]
  Fe-coproporphyrin III + 2 H(+) = coproporphyrin III + Fe(2+) [RHEA:49572]

Pathway: protoheme biosynthesis (porphyrin-containing compound metabolism) in Affinirhizobium straminoryzae.
